Cytosolic glycolysis

Organism: Oryza sativa aus subgroup
Source: Plant Reactome R-OKA-1119570; GO: glycolytic process (GO:0006096)

Inferred computationally, by protein orthology, from the curated rice pathway; names of forms and residue numbers follow that pathway's proteins.

Parent pathway: Carbohydrate metabolism

Steps in order:

Step 1: Fructose 1,6-bisphosphate <=> dihydroxyacetone phosphate + glyceraldehyde 3-phosphate [cytosol]
Equation: F1,6PP -> DHAP + GA3P
Location: cytosol
Catalysed by: fructose-bisphosphate aldolase, fructose-bisphosphate aldolase activity (EC 4.1.2.13)
Where:
  F1,6PP = beta-D-fructofuranose 1,6-bisphosphate(4-)
  DHAP = glycerone phosphate(2-)
  GA3P = D-glyceraldehyde 3-phosphate(2-)
  fructose-bisphosphate aldolase = any of Os06t0608700-02
Followed by: step 2
Leads on, in another pathway, to: D-glyceraldehyde 3-phosphate <=> dihydroxyacetone phosphate (in Calvin cycle)

Step 2: D-glyceraldehyde 3-phosphate + NAD+ + orthophosphate <=> 1,3-bisphospho-D-glycerate + NADH + H+ [cytosol]
Equation: GA3P + NAD+ + Pi -> 1,3BPG + NADH + H+
Location: cytosol
Catalysed by: Os04t0486600-01, glyceraldehyde-3-phosphate dehydrogenase (NAD+) (phosphorylating) activity (EC 1.2.1.12)
Where:
  1,3BPG = 3-phosphonato-D-glyceroyl phosphate(4-)
Leads on, in another pathway, to: Fructose 1,6-bisphosphate <=> dihydroxyacetone phosphate + glyceraldehyde 3-phosphate (in Calvin cycle)

Members (2): Os04t0486600-01, Os06t0608700-02